Fatty acid biosynthesis in Campylobacter lanienae NCTC 13004
Subsystem of 1031753.3 (emmamglass/ProbioticsAndWomensHealth), a genome-scale metabolic model of Campylobacter lanienae NCTC 13004. It holds 39 reactions and 21 genes.
The model file names no subsystems; reactions are grouped by the subsystem or pathway that their identifiers have in BiGG, VMH, KEGG or MetaCyc, so a group may be only a fragment of its pathway.
The model names genes by KEGG entries, such as clx:CLAN_0334. These are probably homologs, not this organism's own genes.

1. ACCOACr (rxn38011_c), EC 6.4.1.2
   H2CO3 + ATP + Acetyl-CoA => ADP + Phosphate + H+ + Malonyl-CoA  (cytosol)
   Genes: clx:CLAN_0334 or clx:CLAN_1521 or clx:CLAN_1522 or clx:CLAN_1171

2. FabD (rxn30156_c), EC 2.3.1.39, 2.3.1.85, 2.3.1.86
   H+ + Malonyl-CoA + ACP <=> CoA + Malonyl-acyl-carrierprotein-  (cytosol)
   Genes: clx:CLAN_1210

3. 3-oxo-hexanoyl-[acyl-carrier protein] synthase (rxn38482_c), EC 2.3.1.179, 2.3.1.180, 2.3.1.41
   Butyryl-ACP + Malonyl-acyl-carrierprotein- <=> 3-Oxohexanoyl-[acp] + ACP + CO2  (cytosol)
   Genes: clx:CLAN_1170 or aok:A3BBH6_12050 or mfla:GO485_08230 or clx:CLAN_1490 or clx:CLAN_1487

4. 3-Hydroxyhexanoyl-[Acyl-Carrier Protein] Reductase (rxn38484_c), EC 1.1.1.100, 2.3.1.85, 2.3.1.86
   D-3-Hydroxyhexanoyl-[acp] + NADP <=> NADPH + 3-Oxohexanoyl-[acp]  (cytosol)
   Genes: clx:CLAN_1488 or clx:CLAN_0305 or ccc:G157_02160 or apm:HIMB5_00002900 or clx:CLAN_1168 or pmx:PERMA_1399

5. 3-oxoacyl-[acyl-carrier-protein] synthase (rxn31276_c), EC 2.3.1.179, 2.3.1.180, 2.3.1.41
   Myristoyl-ACP + Malonyl-acyl-carrierprotein- <=> 3-oxohexadecanoyl-acp + CO2 + ACP  (cytosol)
   Genes: clx:CLAN_1170 or aok:A3BBH6_12050 or mfla:GO485_08230 or clx:CLAN_1490 or clx:CLAN_1487

6. (3R)-3-Hydroxypalmitoyl-[acyl-carrier-protein]:NADP+ oxidoreductase (rxn31257_c), EC 1.1.1.100, 2.3.1.85, 2.3.1.86
   R-3-hydroxypalmitoyl-acyl-carrierprotein- + NADP + 2 H+ <=> NADPH + 3-oxohexadecanoyl-acp  (cytosol)
   Genes: clx:CLAN_1488 or clx:CLAN_0305 or ccc:G157_02160 or apm:HIMB5_00002900 or clx:CLAN_1168 or pmx:PERMA_1399

7. 3-oxo-decanoyl-[acyl-carrier protein] synthase (rxn38486_c), EC 2.3.1.179, 2.3.1.180, 2.3.1.41
   Octanoyl-ACP + Malonyl-acyl-carrierprotein- <=> 3-oxodecanoyl-acp + CO2 + ACP  (cytosol)
   Genes: clx:CLAN_1170 or aok:A3BBH6_12050 or mfla:GO485_08230 or clx:CLAN_1490 or clx:CLAN_1487

8. (3R)-3-Hydroxydecanoyl-[acyl-carrier-protein]:NADP+ oxidoreductase (rxn31255_c), EC 1.1.1.100, 2.3.1.85, 2.3.1.86
   (R)-3-Hydroxydecanoyl-[acyl-carrier protein] + NADP <=> NADPH + H+ + 3-oxodecanoyl-acp  (cytosol)
   Genes: clx:CLAN_1488 or clx:CLAN_0305 or ccc:G157_02160 or apm:HIMB5_00002900 or clx:CLAN_1168 or pmx:PERMA_1399

9. Beta-Ketoacyl-Acp Synthetase (rxn38490_c), EC 2.3.1.179, 2.3.1.180, 2.3.1.41
   Dodecanoyl-ACP + Malonyl-acyl-carrierprotein- <=> 3-oxotetradecanoyl-acp + CO2 + ACP  (cytosol)
   Genes: clx:CLAN_1170 or aok:A3BBH6_12050 or mfla:GO485_08230 or clx:CLAN_1490 or clx:CLAN_1487

10. 3-Oxo-Meristoyl-[Acyl-Carrier Protein] Reductase (rxn38492_c), EC 1.1.1.100, 2.3.1.85, 2.3.1.86
   HMA + NADP <=> NADPH + 3-oxotetradecanoyl-acp  (cytosol)
   Genes: clx:CLAN_1488 or clx:CLAN_0305 or ccc:G157_02160 or apm:HIMB5_00002900 or clx:CLAN_1168 or pmx:PERMA_1399

11. 3-oxo-octanoyl-[acyl-carrier protein] synthase (rxn38485_c), EC 2.3.1.179, 2.3.1.180, 2.3.1.41
   Hexanoyl-ACP + H+ + Malonyl-acyl-carrierprotein- <=> 3-oxooctanoyl-acp + CO2 + ACP  (cytosol)
   Genes: clx:CLAN_1170 or aok:A3BBH6_12050 or mfla:GO485_08230 or clx:CLAN_1490 or clx:CLAN_1487

12. (3R)-3-Hydroxyoctanoyl-[acyl-carrier-protein]:NADP+ oxidoreductase (rxn31256_c), EC 1.1.1.100, 2.3.1.85, 2.3.1.86
   (R)-3-Hydroxyoctanoyl-[acyl-carrier protein] + NADP <=> NADPH + H+ + 3-oxooctanoyl-acp  (cytosol)
   Genes: clx:CLAN_1488 or clx:CLAN_0305 or ccc:G157_02160 or apm:HIMB5_00002900 or clx:CLAN_1168 or pmx:PERMA_1399

13. Acetoacetyl-[Acyl-Carrier Protein] Synthase (rxn37965_c), EC 2.3.1.179, 2.3.1.180, 2.3.1.41
   Acetyl-ACP + Malonyl-acyl-carrierprotein- <=> Acetoacetyl-ACP + CO2 + ACP  (cytosol)
   Genes: clx:CLAN_1170 or aok:A3BBH6_12050 or mfla:GO485_08230 or clx:CLAN_1490 or clx:CLAN_1487

14. (3R)-3-Hydroxybutanoyl-[acyl-carrier protein]:NADP+ oxidoreductase (rxn31254_c), EC 1.1.1.100, 2.3.1.85, 2.3.1.86
   (R)-3-Hydroxybutanoyl-[acyl-carrier protein] + NADP <=> NADPH + Acetoacetyl-ACP  (cytosol)
   Genes: clx:CLAN_1488 or clx:CLAN_0305 or ccc:G157_02160 or apm:HIMB5_00002900 or clx:CLAN_1168 or pmx:PERMA_1399

15. 3-oxo-dodecanoyl-[acyl-carrier protein] synthase (rxn38487_c), EC 2.3.1.179, 2.3.1.180, 2.3.1.41
   Decanoyl-ACP + Malonyl-acyl-carrierprotein- <=> 3-oxododecanoyl-acp + CO2 + ACP  (cytosol)
   Genes: clx:CLAN_1170 or aok:A3BBH6_12050 or mfla:GO485_08230 or clx:CLAN_1490 or clx:CLAN_1487

16. 3-Oxo-Dodecanoyl-[Acyl-Carrier Protein] Reductase (rxn38489_c), EC 1.1.1.100, 2.3.1.85, 2.3.1.86
   D-3-Hydroxydodecanoyl-[acp] + NADP <=> NADPH + 3-oxododecanoyl-acp  (cytosol)
   Genes: clx:CLAN_1488 or clx:CLAN_0305 or ccc:G157_02160 or apm:HIMB5_00002900 or clx:CLAN_1168 or pmx:PERMA_1399

17. 3-Oxoacyl-[Acyl-Carrier-Protein] Synthase Homolog (rxn30096_c), EC 2.3.1.-, 2.3.1.179, 2.3.1.41
   hexadecanoyl-acp + H+ + Malonyl-acyl-carrierprotein- <=> 3-Oxostearoyl-[acp] + CO2 + ACP  (cytosol)
   Genes: clx:CLAN_1170 or aok:A3BBH6_12050 or mfla:GO485_08230 or clx:CLAN_1490 or clx:CLAN_1487

18. Acyl-Coenzyme A Ligase (rxn37337_c), EC 6.2.1.3
   Palmitate + ATP + CoA => Palmitoyl-CoA + PPi + AMP + H+  (cytosol)
   Genes: clx:CLAN_0304 or ipo:Ilyop_2170

19. Fatty-Acid Synthase (rxn31323_c), EC 2.3.1.85, 2.3.1.86, 4.2.1.58
   (R)-3-Hydroxyoctanoyl-[acyl-carrier protein] <=> (2E)-Octenoyl-[acp] + H2O  (cytosol)
   Genes: dtx:ATSB10_15310 or clx:CLAN_0204

20. Enoyl-[Acyl-Carrier-Protein] Reductase (Nadph) (N-C8:0) (rxn34718_c), EC 1.3.1.10, 1.3.1.39, 2.3.1.85
   NADPH + H+ + (2E)-Octenoyl-[acp] <=> NADP + Octanoyl-ACP  (cytosol)
   Genes: clx:CLAN_0239

21. Trans Oct-2-Enoyl-[Acp] Reductase (rxn25746_c), EC 1.3.1.9, 2.3.1.86
   NAD + Octanoyl-ACP <=> NADH + H+ + (2E)-Octenoyl-[acp]  (cytosol)
   Genes: clx:CLAN_0239

22. Fatty-Acid Synthase (rxn31322_c), EC 2.3.1.85, 2.3.1.86, 4.2.1.58
   D-3-Hydroxyhexanoyl-[acp] <=> (2E)-Hexenoyl-[acp] + H2O  (cytosol)
   Genes: dtx:ATSB10_15310 or clx:CLAN_0204

23. Enoyl-[Acyl-Carrier-Protein] Reductase (Nadph) (N-C6:0) (rxn34717_c), EC 1.3.1.10, 1.3.1.39, 2.3.1.85
   NADPH + H+ + (2E)-Hexenoyl-[acp] <=> NADP + Hexanoyl-ACP  (cytosol)
   Genes: clx:CLAN_0239

24. Trans Hex-2-Enoyl-[Acp]-Reductase (rxn25745_c), EC 1.3.1.9, 2.3.1.86
   NAD + Hexanoyl-ACP <=> NADH + H+ + (2E)-Hexenoyl-[acp]  (cytosol)
   Genes: clx:CLAN_0239

25. Fatty-Acid Synthase (rxn31324_c), EC 2.3.1.85, 2.3.1.86, 4.2.1.58
   (R)-3-Hydroxydecanoyl-[acyl-carrier protein] <=> (2E)-Decenoyl-[acp] + H2O + H+  (cytosol)
   Genes: dtx:ATSB10_15310 or clx:CLAN_0204

26. 2enoyl-acp reductase (c10:0) (rxn31272_c), EC 1.3.1.9, 2.3.1.86
   NAD + Decanoyl-ACP <=> NADH + 2 H+ + (2E)-Decenoyl-[acp]  (cytosol)
   Genes: clx:CLAN_0239

27. Enoyl-[Acyl-Carrier-Protein] Reductase (Nadph) (N-C10:0) (rxn34709_c), EC 1.3.1.10, 2.3.1.85
   NADPH + 2 H+ + (2E)-Decenoyl-[acp] <=> NADP + Decanoyl-ACP  (cytosol)
   Genes: clx:CLAN_0239

28. Crotonoyl-[Acyl-Carrier-Protein] Hydratase (rxn31321_c), EC 4.2.1.58
   (R)-3-Hydroxybutanoyl-[acyl-carrier protein] <=> But-2-enoyl-[acyl-carrier protein] + H2O  (cytosol)
   Genes: dtx:ATSB10_15310 or clx:CLAN_0204

29. 2enoyl-acp reductase (c4:0) (rxn31253_c), EC 1.3.1.9, 2.3.1.86
   NAD + Butyryl-ACP <=> NADH + 2 H+ + But-2-enoyl-[acyl-carrier protein]  (cytosol)
   Genes: clx:CLAN_0239

30. Enoyl-[Acyl-Carrier-Protein] Reductase (Nadph) (N-C4:0) (rxn34716_c), EC 1.3.1.10
   NADPH + 2 H+ + But-2-enoyl-[acyl-carrier protein] <=> NADP + Butyryl-ACP  (cytosol)
   Genes: clx:CLAN_0239

31. Fatty-Acid Synthase (rxn31325_c), EC 2.3.1.85, 2.3.1.86, 4.2.1.58
   D-3-Hydroxydodecanoyl-[acp] <=> (2E)-Dodecenoyl-[acp] + H2O  (cytosol)
   Genes: dtx:ATSB10_15310 or clx:CLAN_0204

32. Trans Dodec-2-Enoyl-[Acp] Reductase (rxn25749_c), EC 1.3.1.9, 2.3.1.86
   NAD + Dodecanoyl-ACP <=> NADH + 2 H+ + (2E)-Dodecenoyl-[acp]  (cytosol)
   Genes: clx:CLAN_0239

33. Enoyl-[Acyl-Carrier-Protein] Reductase (Nadph) (N-C12:0) (rxn34710_c), EC 1.3.1.10, 1.3.1.39, 2.3.1.85
   NADPH + 2 H+ + (2E)-Dodecenoyl-[acp] <=> NADP + Dodecanoyl-ACP  (cytosol)
   Genes: clx:CLAN_0239

34. Fatty-Acid Synthase (rxn31326_c), EC 2.3.1.85, 2.3.1.86, 4.2.1.59
   HMA <=> (2E)-Tetradecenoyl-[acp] + H2O  (cytosol)
   Genes: dtx:ATSB10_15310 or clx:CLAN_0204

35. C-acyltransferase(decarboxylating, oxoacyl- and enoyl-reducing) (rxn31275_c), EC 1.3.1.9, 2.3.1.86
   NAD + Myristoyl-ACP <=> NADH + 2 H+ + (2E)-Tetradecenoyl-[acp]  (cytosol)
   Genes: clx:CLAN_0239

36. C-acyltransferase(decarboxylating, oxoacyl- and enoyl-reducing and (rxn30116_c), EC 1.3.1.10, 2.3.1.85
   NADP + Myristoyl-ACP <=> NADPH + 2 H+ + (2E)-Tetradecenoyl-[acp]  (cytosol)
   Genes: clx:CLAN_0239

37. Fatty-Acid Synthase (rxn31327_c), EC 2.3.1.85, 2.3.1.86, 4.2.1.61
   2 H+ + R-3-hydroxypalmitoyl-acyl-carrierprotein- <=> (2E)-Hexadecenoyl-[acp] + H2O  (cytosol)
   Genes: dtx:ATSB10_15310 or clx:CLAN_0204

38. Hexadecanoyl-[Acyl-Carrier Protein:Malonyl-Coa (rxn31887_c), EC 1.3.1.10, 2.3.1.85
   NADPH + H+ + (2E)-Hexadecenoyl-[acp] <=> NADP + hexadecanoyl-acp  (cytosol)
   Genes: clx:CLAN_0239

39. 2enoyl-acp reductase (c16:0) (rxn31277_c), EC 1.3.1.9, 2.3.1.86
   NAD + hexadecanoyl-acp <=> NADH + H+ + (2E)-Hexadecenoyl-[acp]  (cytosol)
   Genes: clx:CLAN_0239